Oxidative Phosphorylation in Streptacidiphilus albus JL83
Subsystem of EMBL GEMs Streptacidiphilus albus JL83, a genome-scale metabolic model of Streptacidiphilus albus JL83. It holds 16 reactions and 24 genes.
The model file names no subsystems; reactions are grouped by the subsystem or pathway that their identifiers have in BiGG, VMH, KEGG or MetaCyc, so a group may be only a fragment of its pathway.

1. Cytochrome oxidase bo3 (ubiquinol-8: 4 protons) (periplasm)
   4 H+ [cytosol] + 0.5 O2 [cytosol] + Ubiquinol-8 [cytosol] => H2O [cytosol] + Ubiquinone-8 [cytosol] + 4 H+ [periplasm]

2. Hydrogenase (ubiquinone-8: 2 protons) (periplasm)
   2 H+ [cytosol] + H2 [cytosol] + Ubiquinone-8 [cytosol] => Ubiquinol-8 [cytosol] + 2 H+ [periplasm]
   Genes: WP_034091554.1 and WP_034091555.1

3. Hydrogenase (menaquinone8: 2 protons) (periplasm)
   2 H+ [cytosol] + H2 [cytosol] + Menaquinone 8 [cytosol] => Menaquinol 8 [cytosol] + 2 H+ [periplasm]
   Genes: WP_034091554.1 and WP_034091555.1

4. Hydrogenase (Demethylmenaquinone-8: 2 protons) (periplasm), EC 1.18.99.1
   2-Demethylmenaquinone 8 [cytosol] + 2 H+ [cytosol] + H2 [cytosol] => 2-Demethylmenaquinol 8 [cytosol] + 2 H+ [periplasm]
   Genes: WP_034091554.1 and WP_034091555.1

5. L-Lactate dehydrogenase (ubiquinone), EC 1.1.2.3
   L-Lactate + Ubiquinone-8 => Pyruvate + Ubiquinol-8  (cytosol)
   Genes: WP_034091676.1 or WP_042438020.1 or (WP_034088771.1 and WP_034088773.1 and WP_034090783.1) or (WP_034088771.1 and WP_034090783.1 and WP_042439977.1)

6. Pyruvate oxidase
   H2O + Pyruvate + Ubiquinone-8 => Acetate + CO2 + Ubiquinol-8  (cytosol)
   Genes: WP_034088473.1

7. L-Lactate dehydrogenase (menaquinone), EC 1.1.2.3
   L-Lactate + Menaquinone 8 => Menaquinol 8 + Pyruvate  (cytosol)
   Genes: WP_034091676.1 or WP_042438020.1 or (WP_034088771.1 and WP_034088773.1 and WP_034090783.1) or (WP_034088771.1 and WP_034090783.1 and WP_042439977.1)

8. NADH dehydrogenase (menaquinone-8 & 0 protons)
   H+ + Menaquinone 8 + Nicotinamide adenine dinucleotide - reduced => Menaquinol 8 + Nicotinamide adenine dinucleotide  (cytosol)
   Genes: WP_081982450.1

9. NADH dehydrogenase (ubiquinone-8 )
   H+ + Nicotinamide adenine dinucleotide - reduced + Ubiquinone-8 => Nicotinamide adenine dinucleotide + Ubiquinol-8  (cytosol)
   Genes: WP_081982450.1

10. NADH dehydrogenase (demethylmenaquinone-8 & 0 protons)
   2-Demethylmenaquinone 8 + H+ + Nicotinamide adenine dinucleotide - reduced => 2-Demethylmenaquinol 8 + Nicotinamide adenine dinucleotide  (cytosol)
   Genes: WP_081982450.1

11. NADPH Quinone Reductase (Ubiquinone-8)
   H+ + Nicotinamide adenine dinucleotide phosphate - reduced + Ubiquinone-8 => Nicotinamide adenine dinucleotide phosphate + Ubiquinol-8  (cytosol)
   Genes: WP_034088274.1 or WP_034094895.1

12. Nitrate reductase (Ubiquinol-8) (periplasm)
   2 H+ [cytosol] + Nitrate [cytosol] + Ubiquinol-8 [cytosol] => H2O [cytosol] + Nitrite [cytosol] + Ubiquinone-8 [cytosol] + 2 H+ [periplasm]

13. QRr
   H+ + Nicotinamide adenine dinucleotide phosphate - reduced + Ubiquinone => Nicotinamide adenine dinucleotide phosphate + Ubiquinol  (cytosol)
   Genes: WP_034089293.1

14. Thioredoxin reductase (NADPH), EC 1.8.1.9
   H+ + Nicotinamide adenine dinucleotide phosphate - reduced + Oxidized thioredoxin => Nicotinamide adenine dinucleotide phosphate + Reduced thioredoxin  (cytosol)
   Genes: WP_034087148.1 or WP_034089358.1 or WP_034089624.1 or WP_042438990.1

15. CYO1a
   2 H+ [cytosol] + 2 Ferricytochrome c [cytosol] + Ubiquinol [cytosol] => 2 H+ [extracellular space] + 2 Ferrocytochrome c C42H53FeN8O6S2 [cytosol] + Ubiquinone [cytosol]
   Genes: WP_034087886.1 and WP_034087887.1 and WP_081982209.1

16. CYO1b
   0.5 O2 + 2 Ferrocytochrome c C42H53FeN8O6S2 => H2O + 2 Ferricytochrome c  (cytosol)
   Genes: WP_034087885.1 and WP_034087892.1 and WP_034087893.1 and WP_034093982.1